Pentose phosphate pathway in Drosophila yakuba

Class: Carbohydrate degradation. Proteins placed by automatic annotation (unreviewed entries).

Sub-pathway: D-ribose 5-phosphate from D-ribulose 5-phosphate (non-oxidative stage)
Step 1 of 1: ribose-5-phosphate isomerase (EC 5.3.1.6). Genes: Dyak\GE14279 (Dyak_GE14279, B4P967)
  aldehydo-D-ribose 5-phosphate = D-ribulose 5-phosphate [RHEA:14657]

Sub-pathway: D-glyceraldehyde 3-phosphate and beta-D-fructose 6-phosphate from D-ribose 5-phosphate and D-xylulose 5-phosphate (non-oxidative stage)
Step 2 of 3: transaldolase (EC 2.2.1.2). Genes: Dyak\Tal (Dyak_GE14343, B4PAA3), Q6XI24
  D-sedoheptulose 7-phosphate + D-glyceraldehyde 3-phosphate = D-erythrose 4-phosphate + beta-D-fructose 6-phosphate [RHEA:17053]

Sub-pathway: D-ribulose 5-phosphate from D-glucose 6-phosphate (oxidative stage)
Step 1 of 3: glucose-6-phosphate dehydrogenase (NADP(+)) (EC 1.1.1.49); glucose-6-phosphate dehydrogenase [NAD(P)(+)] (EC 1.1.1.363). Genes: Dyak\GE22705 (Dyak_GE22705, B4IUN7), Dyak\GE19513 (Dyak_GE19513, B4PI57), Dyak\Zw (Dyak_GE15864, B4PZE2), Zw (Q1WKS7)
  D-glucose 6-phosphate + NADP(+) = 6-phospho-D-glucono-1,5-lactone + NADPH + H(+) [RHEA:15841]
Step 2 of 3: 6-phosphogluconolactonase (EC 3.1.1.31). Genes: Dyak\GE17861 (Dyak_GE17861, B4PY04), Q6XHF4
  6-phospho-D-glucono-1,5-lactone + H2O = 6-phospho-D-gluconate + H(+) [RHEA:12556]
Step 3 of 3: phosphogluconate dehydrogenase (NADP(+)-dependent, decarboxylating) (EC 1.1.1.44). Genes: Dyak\Pgd (Dyak_GE16239, B4Q1A6)
  6-phospho-D-gluconate + NADP(+) = D-ribulose 5-phosphate + CO2 + NADPH [RHEA:10116]

Not placed at a step:
Other members. Genes: Q6XHL3
